Selenocysteinyl-tRNA(Sec) biosynthesis in Marivita geojedonensis

Class: Aminoacyl-tRNA biosynthesis. Proteins placed by automatic annotation (unreviewed entries).

Sub-pathway: L-seryl-tRNA(Sec) from L-serine and tRNA(Sec)
Step 1 of 1: serine--tRNA ligase (EC 6.1.1.11). Genes: serS (MGEO_14670, A0A1X4NIZ6)
  tRNA(Sec) + L-serine + ATP = L-seryl-tRNA(Sec) + AMP + diphosphate + H(+) [RHEA:42580]
  tRNA(Ser) + L-serine + ATP = L-seryl-tRNA(Ser) + AMP + diphosphate + H(+) [RHEA:12292]
